L-tyrosine biosynthesis in Morganella psychrotolerans

Class: Amino-acid biosynthesis. Proteins placed by automatic annotation (unreviewed entries).

Sub-pathway: (4-hydroxyphenyl)pyruvate from prephenate (NAD(+) route)
Step 1 of 1: prephenate dehydrogenase (EC 1.3.1.12); chorismate mutase (EC 5.4.99.5). Genes: tyrA (AYY18_19505, A0A1B8HKC3)
  prephenate + NAD(+) = 3-(4-hydroxyphenyl)pyruvate + CO2 + NADH [RHEA:13869]
  chorismate = prephenate [RHEA:13897]
